Organism: Paracoccus zhejiangensis. Proteins placed by automatic annotation (unreviewed entries).

Member: tRNA (guanine(46)-N(7))-methyltransferase (EC 2.1.1.33). Genes: trmB (CX676_00415, A0A2H5EU38)
  guanosine(46) in tRNA + S-adenosyl-L-methionine = N(7)-methylguanosine(46) in tRNA + S-adenosyl-L-homocysteine [RHEA:42708]

Pathway: N(7)-methylguanine-tRNA biosynthesis (trna modification) in Paracoccus zhejiangensis.
